Purine biosynthesis in Kordia SMS9

Genome GCF_003352465.1 (Bacteroidota); 15 of 20 orthologous groups present.

- PurF, Glutamine phosphoribosylpyrophosphate amidotransferase (COG0034; EC 2.4.2.14): KORDIASMS9_RS04825 (WP_114901756.1, 632 aa)
- PurD, Phosphoribosylamine-glycine ligase (COG0151; EC 6.3.4.13): KORDIASMS9_RS05850 (WP_114901946.1, 423 aa)
- PurN, Folate-dependent phosphoribosylglycinamide formyltransferase (COG0299; EC 2.1.2.2): KORDIASMS9_RS04805 (WP_114901752.1, 189 aa)
- PurL1, Phosphoribosylformylglycinamidine (FGAM) synthase, synthetase domain (COG0046; EC 6.3.5.3): KORDIASMS9_RS13535 (WP_114903347.1, 1229 aa)
- PurL2, Phosphoribosylformylglycinamidine (FGAM) synthase, glutamine amidotransferase domain (COG0047; EC 6.3.5.3): KORDIASMS9_RS13535 (WP_114903347.1, 1229 aa)
- PurM, Phosphoribosylaminoimidazole (AIR) synthetase (COG0150; EC 6.3.3.1): KORDIASMS9_RS21785 (WP_114905326.1, 393 aa)
- PurK, Phosphoribosylaminoimidazole carboxylase (NCAIR synthetase) (COG0026; EC 6.3.4.18): KORDIASMS9_RS00635 (WP_114900992.1, 384 aa)
- PurE, Phosphoribosylcarboxyaminoimidazole (NCAIR) mutase (COG0041; EC 5.4.99.18): KORDIASMS9_RS00640 (WP_114900993.1, 161 aa)
- PurC, Phosphoribosylaminoimidazole-succinocarboxamide (SAICAR) synthase (COG0152; EC 6.3.2.6): KORDIASMS9_RS16140 (WP_114905265.1, 318 aa)
- PurB, Adenylosuccinate lyase (COG0015; EC 4.3.2.2): KORDIASMS9_RS19385 (WP_114904440.1, 447 aa)
- PurH, Phosphoribosylaminoimidazolecarboxamide formyltransferase (AICAR transformylase) (COG0138; EC 2.1.2.3): KORDIASMS9_RS02235 (WP_114901287.1, 510 aa)
- PurA, Adenylosuccinate synthase (COG0104; EC 6.3.4.4): KORDIASMS9_RS12560 (WP_114903169.1, 423 aa)
- GuaB, IMP dehydrogenase/GMP reductase (COG0516; EC 1.1.1.205): KORDIASMS9_RS18510 (WP_114904276.1, 491 aa), KORDIASMS9_RS20215 (WP_114904595.1, 345 aa)
- GuaA1, GMP synthase, glutamine amidotransferase domain (COG0518; EC 6.3.5.2): KORDIASMS9_RS12055 (WP_114903080.1, 511 aa)
- GuaA2, GMP synthase, PP-ATPase domain/subunit (COG0519; EC 6.3.5.2): KORDIASMS9_RS12055 (WP_114903080.1, 511 aa)
Not found in this genome: PurT (COG0027), PurU (COG0788), PurS (COG1828), PurP (COG1759), PurO (COG3363)
